# Biotin metabolism - Priestia sp. MF3
KEGG pathway prie00780
Organism: Priestia sp. MF3 (Prokaryotes > Bacteria > Bacilli > Priestia)
Projected from a reference pathway through KEGG orthologs, so not all of it need apply to this organism.
Only part of this genome's gene assignments is listed here.
Class: Metabolism > Metabolism of cofactors and vitamins

Biotin (vitamin H or vitamin B7) is the essential cofactor of biotin-dependent carboxylases, such as pyruvate carboxylase and acetyl-CoA carboxylase. Mammals cannot synthesize biotin, while in bacteria, fungi, and plants it is synthesized from pimelate thioester through different pathways. In E. coli and many organisms, pimelate thioester is derived from malonyl-ACP. The pathway starts with the methylation to malonyl-ACP methyl ester, followed by the fatty acid chain elongation cycle to form pimeloyl-ACP methyl ester, which is then demethylated to form pimeloyl-ACP. Pimeloyl-ACP is converted to biotin through the final four steps in the biotin bicyclic ring assembly, which are conserved among biotin-producing organisms. In B. subtilis, biotin is derived from pimeloyl-ACP formed by oxidative cleavage of long-chain acyl-ACPs. Some bacteria synthesize biotin from pimeloyl-CoA derived from pimelate. Biotin is covalently attached to biotin-dependent carboxylase by biotin protein ligase, also known as holocarboxylase synthase in mammals, to form an active holocarboxylase. After degradation of the biotinylated carboxylase into biocytin, it is further degraded by biotinidase to release free biotin, which is recycled in holocarboxylase synthesis. Biotin is catabolized by beta-oxidation of the valeric acid side chain or oxidation of sulfur in the heterocyclic ring.

Pimeloyl-ACP biosynthesis, BioC-BioH pathway, malonyl-ACP => pimeloyl-ACP (module M00572, complete in this genome):
1) Malonyl-[acyl-carrier protein] => Malonyl-[acp] methyl ester. S-Adenosyl-L-methionine + Malonyl-[acyl-carrier protein] <=> S-Adenosyl-L-homocysteine + Malonyl-[acp] methyl ester (R09543, EC 2.1.1.197). Catalysed by malonyl-CoA O-methyltransferase: bioC (ACN5XJ_18460).
2) Malonyl-[acp] methyl ester => 3-Ketoglutaryl-[acp] methyl ester. Malonyl-[acp] methyl ester + Malonyl-[acyl-carrier protein] <=> 3-Ketoglutaryl-[acp] methyl ester + CO2 + Acyl-carrier protein (R10115, EC 2.3.1.179). Catalysed by 3-oxoacyl-[acyl-carrier-protein] synthase II: fabF (ACN5XJ_03590).
3) 3-Ketoglutaryl-[acp] methyl ester => 3-Hydroxyglutaryl-[acp] methyl ester. Reaction R10116.
4) 3-Hydroxyglutaryl-[acp] methyl ester => Enoylglutaryl-[acp] methyl ester. Reaction R10117.
5) Enoylglutaryl-[acp] methyl ester => Glutaryl-[acp] methyl ester. Enoylglutaryl-[acp] methyl ester + NADPH + H+ <=> Glutaryl-[acp] methyl ester + NADP+ (R10118, EC 1.3.1.10). Catalysed by enoyl-[acyl-carrier protein] reductase I: fabI (ACN5XJ_16760).
6) Glutaryl-[acp] methyl ester => 3-Ketopimeloyl-[acp] methyl ester. Glutaryl-[acp] methyl ester + Malonyl-[acyl-carrier protein] <=> 3-Ketopimeloyl-[acp] methyl ester + CO2 + Acyl-carrier protein (R10119, EC 2.3.1.179). Catalysed by 3-oxoacyl-[acyl-carrier-protein] synthase II: fabF.
7) 3-Ketopimeloyl-[acp] methyl ester => 3-Hydroxypimeloyl-[acp] methyl ester. Reaction R10120.
8) 3-Hydroxypimeloyl-[acp] methyl ester => Enoylpimeloyl-[acp] methyl ester. Reaction R10121.
9) Enoylpimeloyl-[acp] methyl ester => Pimeloyl-[acyl-carrier protein] methyl ester. Enoylpimeloyl-[acp] methyl ester + NADPH + H+ <=> Pimeloyl-[acyl-carrier protein] methyl ester + NADP+ (R10122, EC 1.3.1.10). Catalysed by enoyl-[acyl-carrier protein] reductase I: fabI.
10) Pimeloyl-[acyl-carrier protein] methyl ester => Pimeloyl-[acyl-carrier protein]. Reaction R09725.

Biotin biosynthesis, pimeloyl-ACP/CoA => biotin (module M00123, partly present):
1) Pimeloyl-[acyl-carrier protein] => 8-Amino-7-oxononanoate. Reaction R10124.
2) New starting compound: Pimeloyl-CoA => 8-Amino-7-oxononanoate. Reaction R03210.
3) 8-Amino-7-oxononanoate => 7,8-Diaminononanoate. S-Adenosyl-L-methionine + 8-Amino-7-oxononanoate <=> S-Adenosyl-4-methylthio-2-oxobutanoate + 7,8-Diaminononanoate (R03231, EC 2.6.1.62). Catalysed by adenosylmethionine---8-amino-7-oxononanoate aminotransferase: bioA (ACN5XJ_04250).
4) 7,8-Diaminononanoate => Dethiobiotin. ATP + 7,8-Diaminononanoate + CO2 <=> ADP + Orthophosphate + Dethiobiotin (R03182, EC 6.3.3.3). Catalysed by dethiobiotin synthetase: bioD (ACN5XJ_04245).
5) Dethiobiotin => Biotin. Dethiobiotin + Sulfur donor + 2 S-Adenosyl-L-methionine + 2 e- + 2 H+ <=> Biotin + 2 L-Methionine + 2 5'-Deoxyadenosine (R01078, EC 2.8.1.6). Catalysed by biotin synthase: bioB (ACN5XJ_02370).

Further reactions:
- 8-Amino-7-(carboxyamino)nonanoate => Dethiobiotin. 8-Amino-7-(carboxyamino)nonanoate + ATP <=> Dethiobiotin + ADP + Orthophosphate (R12934, EC 6.3.3.3). Catalysed by dethiobiotin synthetase: bioD.

Modules complete in this genome:
- Pimeloyl-ACP biosynthesis, BioC-BioH pathway, malonyl-ACP => pimeloyl-ACP (M00572)
